Organism: Chloropicon primus. Proteins placed by automatic annotation (unreviewed entries).

Sub-pathway: phosphatidylethanolamine from CDP-diacylglycerol
Step 1 of 2: CDP-diacylglycerol--serine O-phosphatidyltransferase (EC 2.7.8.8). Genes: A3770_16p78430 (A0A5B8N0A3)
  a CDP-1,2-diacyl-sn-glycerol + L-serine = a 1,2-diacyl-sn-glycero-3-phospho-L-serine + CMP + H(+) [RHEA:16913]

Not placed at a step:
Other members. Genes: A3770_11p62470 (A0A5B8MSU6)

Pathway: phosphatidylethanolamine biosynthesis (phospholipid metabolism) in Chloropicon primus.
